Lipid IV(A) biosynthesis in Vibrio inusitatus NBRC 102082

Class: Glycolipid biosynthesis. Proteins placed by automatic annotation (unreviewed entries).

Sub-pathway: lipid IV(A) from (3R)-3-hydroxytetradecanoyl-[acyl-carrier-protein] and UDP-N-acetyl-alpha-D-glucosamine
Step 1 of 6: acyl-[acyl-carrier-protein]--UDP-N-acetylglucosamine O-acyltransferase (EC 2.3.1.129). Genes: lpxA (VIN01S_01660, A0A4Y3HRH3)
  a (3R)-hydroxyacyl-[ACP] + UDP-N-acetyl-alpha-D-glucosamine = a UDP-3-O-[(3R)-3-hydroxyacyl]-N-acetyl-alpha-D-glucosamine + holo-[ACP] [RHEA:67812]
Step 2 of 6: UDP-3-O-acyl-N-acetylglucosamine deacetylase (EC 3.5.1.108). Genes: lpxC (VIN01S_13900, A0A4Y3HU22)
  a UDP-3-O-[(3R)-3-hydroxyacyl]-N-acetyl-alpha-D-glucosamine + H2O = a UDP-3-O-[(3R)-3-hydroxyacyl]-alpha-D-glucosamine + acetate [RHEA:67816]
Step 4 of 6: UDP-2,3-diacylglucosamine diphosphatase (EC 3.6.1.54). Genes: lpxH (VIN01S_05180, A0A4Y3HTT9)
  UDP-2-N,3-O-bis[(3R)-3-hydroxytetradecanoyl]-alpha-D-glucosamine + H2O = 2-N,3-O-bis[(3R)-3-hydroxytetradecanoyl]-alpha-D-glucosaminyl 1-phosphate + UMP + 2 H(+) [RHEA:25213]
Step 6 of 6: tetraacyldisaccharide 4'-kinase (EC 2.7.1.130). Genes: lpxK (VIN01S_05770, A0A4Y3HRL0)
  a lipid A disaccharide + ATP = a lipid IVA + ADP + H(+) [RHEA:67840]
